Arginine biosynthesis - Labrenzia sp. THAF35
KEGG pathway labt00220
Organism: Labrenzia sp. THAF35 (Prokaryotes > Bacteria > Alphaproteobacteria > Labrenzia)
Projected from a reference pathway through KEGG orthologs, so not all of it need apply to this organism.
Class: Metabolism > Amino acid metabolism

## Ornithine biosynthesis, glutamate => ornithine (module M00028, complete in this genome)
Step 1: L-Glutamate => N-Acetyl-L-glutamate. Acetyl-CoA + L-Glutamate <=> CoA + N-Acetyl-L-glutamate (R00259, EC 2.3.1.1). Catalysed by glutamate N-acetyltransferase / amino-acid N-acetyltransferase: argJ (FIU93_09040).
Step 2: N-Acetyl-L-glutamate => N-Acetyl-L-glutamate 5-phosphate. ATP + N-Acetyl-L-glutamate <=> ADP + N-Acetyl-L-glutamate 5-phosphate (R02649, EC 2.7.2.8). Catalysed by acetylglutamate kinase: argB (FIU93_01965).
Step 3: N-Acetyl-L-glutamate 5-phosphate => N-Acetyl-L-glutamate 5-semialdehyde. N-Acetyl-L-glutamate 5-semialdehyde + Orthophosphate + NADP+ <=> N-Acetyl-L-glutamate 5-phosphate + NADPH + H+ (R03443, EC 1.2.1.38). Catalysed by N-acetyl-gamma-glutamyl-phosphate reductase: argC (FIU93_06445).
Step 4: N-Acetyl-L-glutamate 5-semialdehyde => N-Acetylornithine. N-Acetylornithine + 2-Oxoglutarate <=> N-Acetyl-L-glutamate 5-semialdehyde + L-Glutamate (R02283, EC 2.6.1.11). Catalysed by acetylornithine/N-succinyldiaminopimelate aminotransferase: argD (FIU93_28405).
Step 5: N-Acetylornithine => L-Ornithine. N-Acetylornithine + H2O <=> Acetate + L-Ornithine (R00669, EC 3.5.1.16). Catalysed by acetylornithine deacetylase: argE1 (FIU93_05190), argE2 (FIU93_14465), argE3 (FIU93_20640), FIU93_27705. Alternatively: N-Acetylornithine + L-Glutamate <=> L-Ornithine + N-Acetyl-L-glutamate (R02282, EC 2.3.1.35). Catalysed by glutamate N-acetyltransferase / amino-acid N-acetyltransferase: argJ.

## Arginine biosynthesis, ornithine => arginine (module M00844, complete in this genome)
Step 1: Carbamoyl phosphate + L-Ornithine => L-Citrulline. Carbamoyl phosphate + L-Ornithine <=> Orthophosphate + L-Citrulline (R01398, EC 2.1.3.3). Catalysed by ornithine carbamoyltransferase: argF (FIU93_28400).
Step 2: L-Citrulline + L-Aspartate => N-(L-Arginino)succinate. ATP + L-Citrulline + L-Aspartate <=> AMP + Diphosphate + N-(L-Arginino)succinate (R01954, EC 6.3.4.5). Catalysed by argininosuccinate synthase: argG (FIU93_08315).
Step 3: N-(L-Arginino)succinate => L-Arginine + Fumarate. N-(L-Arginino)succinate <=> Fumarate + L-Arginine (R01086, EC 4.3.2.1). Catalysed by argininosuccinate lyase: argH1 (FIU93_06250).

## Ornithine-ammonia cycle (module M00978, partly present)
Step 1: Ammonia => L-Glutamine. ATP + L-Glutamate + Ammonia <=> ADP + Orthophosphate + L-Glutamine (R00253, EC 6.3.1.2). Catalysed by glutamine synthetase: puuA1 (FIU93_01610), puuA2 (FIU93_01620), glnA1 (FIU93_11495), glnA2 (FIU93_19225).
Step 2: L-Glutamine => Carbamoyl phosphate. 2 ATP + L-Glutamine + HCO3- + H2O <=> 2 ADP + Orthophosphate + L-Glutamate + Carbamoyl phosphate (R00575, EC 6.3.5.5). Catalysed by carbamoyl-phosphate synthase large subunit: carB (FIU93_13655), FIU93_30465; carbamoyl-phosphate synthase small subunit: carA1 (FIU93_13670).
Step 3: Carbamoyl phosphate => L-Citrulline. Reaction R01398 (argF), as in step 1 of module M00844.
Step 4: L-Citrulline => N-(L-Arginino)succinate. Reaction R01954 (argG), as in step 2 of module M00844.
Step 5: N-(L-Arginino)succinate => L-Arginine. Reaction R01086 (argH1), as in step 3 of module M00844.
Step 6: L-Arginine => CO2 + Ammonia. Reaction R13308. No gene is listed for this step.

## Further reactions
N-Acetyl-L-citrulline => L-Citrulline. N-Acetyl-L-citrulline + H2O <=> Acetate + L-Citrulline (R09107, EC 3.5.1.16). Catalysed by acetylornithine deacetylase: argE1, argE2, argE3, FIU93_27705.
L-Arginine => L-Ornithine + Urea. L-Arginine + H2O <=> L-Ornithine + Urea (R00551, EC 3.5.3.1). Catalysed by arginase: arcA (FIU93_05745).
L-Glutamate <=> Ammonia. L-Glutamate + NAD+ + H2O <=> 2-Oxoglutarate + Ammonia + NADH + H+ (R00243, EC 1.4.1.2). Catalysed by glutamate dehydrogenase: gdhB (FIU93_06435).
L-Glutamine => Ammonia. L-Glutamine + H2O <=> L-Glutamate + Ammonia (R00256, EC 3.5.1.2, 6.3.5.5). Catalysed by glutaminase: glsA (FIU93_03575); carbamoyl-phosphate synthase large subunit: carB, FIU93_30465; carbamoyl-phosphate synthase small subunit: carA1; phosphoribosylformylglycinamidine synthase subunit PurQ / glutaminase: purQ (FIU93_16775).
Urea-1-carboxylate => CO2. Urea-1-carboxylate + H2O <=> 2 CO2 + 2 Ammonia (R00005, EC 3.5.1.54). Catalysed by allophanate hydrolase: atzF (FIU93_19470).
Urea => Ammonia + HCO3-. Urea + 2 H2O <=> HCO3- + 2 Ammonia (R13420, EC 3.5.1.5). Catalysed by urease subunit alpha: ureC1 (FIU93_06115); urease subunit beta: ureB1 (FIU93_06130); urease subunit gamma: ureA (FIU93_06135).
2-Oxoglutarate => L-Glutamate. L-Aspartate + 2-Oxoglutarate <=> Oxaloacetate + L-Glutamate (R00355, EC 2.6.1.1). Catalysed by aspartate aminotransferase: FIU93_13590.

## Modules complete in this genome
Ornithine biosynthesis, glutamate => ornithine (M00028)
Arginine biosynthesis, ornithine => arginine (M00844)
